FAD biosynthesis in Rufibacter ruber

Class: Cofactor biosynthesis. Proteins placed by automatic annotation (unreviewed entries).

Sub-pathway: FAD from FMN
Step 1 of 1: FAD synthase (EC 2.7.7.2); riboflavin kinase (EC 2.7.1.26). Genes: FHS90_002580 (A0A839GVS7)
  FMN + ATP + H(+) = FAD + diphosphate [RHEA:17237]
  riboflavin + ATP = FMN + ADP + H(+) [RHEA:14357]
